L-lysine biosynthesis via DAP pathway in Croceicoccus ponticola

Class: Amino-acid biosynthesis. Proteins placed by automatic annotation (unreviewed entries).

Sub-pathway: (S)-tetrahydrodipicolinate from L-aspartate
Step 1 of 4: aspartate kinase (EC 2.7.2.4). Genes: EKN06_08455 (A0A437GYF2)
  L-aspartate + ATP = 4-phospho-L-aspartate + ADP [RHEA:23776]
Step 2 of 4: aspartate-semialdehyde dehydrogenase (EC 1.2.1.11). Genes: asd (EKN06_04915, A0A437H1X4)
  L-aspartate 4-semialdehyde + phosphate + NADP(+) = 4-phospho-L-aspartate + NADPH + H(+) [RHEA:24284]
Step 3 of 4: 4-hydroxy-tetrahydrodipicolinate synthase (EC 4.3.3.7). Genes: dapA (EKN06_01385, A0A437GZV3)
  L-aspartate 4-semialdehyde + pyruvate = (2S,4S)-4-hydroxy-2,3,4,5-tetrahydrodipicolinate + H2O + H(+) [RHEA:34171]
Step 4 of 4: 4-hydroxy-tetrahydrodipicolinate reductase (EC 1.17.1.8). Genes: dapB (EKN06_08675, A0A437GX84)
  (S)-2,3,4,5-tetrahydrodipicolinate + NADP(+) + H2O = (2S,4S)-4-hydroxy-2,3,4,5-tetrahydrodipicolinate + NADPH + H(+) [RHEA:35331]
  (S)-2,3,4,5-tetrahydrodipicolinate + NAD(+) + H2O = (2S,4S)-4-hydroxy-2,3,4,5-tetrahydrodipicolinate + NADH + H(+) [RHEA:35323]

Sub-pathway: LL-2,6-diaminopimelate from (S)-tetrahydrodipicolinate (succinylase route)
Step 1 of 3: 2,3,4,5-tetrahydropyridine-2,6-dicarboxylate N-succinyltransferase (EC 2.3.1.117). Genes: dapD (EKN06_00305, A0A437GZE3)
  (S)-2,3,4,5-tetrahydrodipicolinate + succinyl-CoA + H2O = (S)-2-succinylamino-6-oxoheptanedioate + CoA [RHEA:17325]
Step 3 of 3: succinyl-diaminopimelate desuccinylase (EC 3.5.1.18). Genes: dapE (EKN06_08660, A0A437GXA1)
  N-succinyl-(2S,6S)-2,6-diaminopimelate + H2O = (2S,6S)-2,6-diaminopimelate + succinate [RHEA:22608]

Sub-pathway: DL-2,6-diaminopimelate from LL-2,6-diaminopimelate
Step 1 of 1: diaminopimelate epimerase (EC 5.1.1.7). Genes: dapF (EKN06_13900, A0A437GWM7)
  (2S,6S)-2,6-diaminopimelate = meso-2,6-diaminopimelate [RHEA:15393]

Sub-pathway: L-lysine from DL-2,6-diaminopimelate
Step 1 of 1: diaminopimelate decarboxylase (EC 4.1.1.20). Genes: lysA (EKN06_05280, A0A437H1R3)
  meso-2,6-diaminopimelate + H(+) = L-lysine + CO2 [RHEA:15101]
